Organism: Xenopus tropicalis

Ligands in cell-cell communication lists:
1. adm: listed by ConnectomeDB2025; inferred from the human pair; PMID 30139742
2. adm2: listed by ConnectomeDB2025; inferred from the human pair; PMID 30139742
3. calca: listed by ConnectomeDB2025; inferred from the human pair; PMID 11023820, 12234182, 12565884, 14722252, 15692146, 16531504, 18599553, 26125036, 30139742, 9620797
4. iapp: listed by ConnectomeDB2025; inferred from the human pair; PMID 10385705

Receptor: ramp1